1,4-dihydroxy-2-naphthoate biosynthesis in Aurantimicrobium photophilum

Class: Quinol/quinone metabolism. Proteins placed by automatic annotation (unreviewed entries).

Sub-pathway: 1,4-dihydroxy-2-naphthoate from chorismate
Step 2 of 7: 2-succinyl-5-enolpyruvyl-6-hydroxy-3-cyclohexene-1-carboxylic-acid synthase (EC 2.2.1.9). Genes: menD (AURMO_01649, A0A2Z3S8P1)
  isochorismate + 2-oxoglutarate + H(+) = 5-enolpyruvoyl-6-hydroxy-2-succinyl-cyclohex-3-ene-1-carboxylate + CO2 [RHEA:25593]
Step 4 of 7: o-succinylbenzoate synthase (EC 4.2.1.113). Genes: menC (AURMO_01655, A0A2Z3S667)
  (1R,6R)-6-hydroxy-2-succinyl-cyclohexa-2,4-diene-1-carboxylate = 2-succinylbenzoate + H2O [RHEA:10196]
Step 6 of 7: 1,4-dihydroxy-2-naphthoyl-CoA synthase (EC 4.1.3.36). Genes: menB (AURMO_01654, A0A2Z3RZW8)
  2-succinylbenzoyl-CoA + H(+) = 1,4-dihydroxy-2-naphthoyl-CoA + H2O [RHEA:26562]
